Tetrahydrofolate biosynthesis in Blautia obeum A2-162

Class: Cofactor biosynthesis. Proteins placed by automatic annotation (unreviewed entries).

Sub-pathway: 7,8-dihydrofolate from 2-amino-4-hydroxy-6-hydroxymethyl-7,8-dihydropteridine diphosphate and 4-aminobenzoate
Step 1 of 2: dihydropteroate synthase (EC 2.5.1.15). Genes: CK5_23140 (D4LS89)
  (7,8-dihydropterin-6-yl)methyl diphosphate + 4-aminobenzoate = 7,8-dihydropteroate + diphosphate [RHEA:19949]

Sub-pathway: 5,6,7,8-tetrahydrofolate from 7,8-dihydrofolate
Step 1 of 1: dihydrofolate reductase (EC 1.5.1.3). Genes: CK5_02970 (D4LWB7)
  (6S)-5,6,7,8-tetrahydrofolate + NADP(+) = 7,8-dihydrofolate + NADPH + H(+) [RHEA:15009]
